Acylcarnitine (3,6)-Decadienoylcarnitine (SMP0123888, PW125344)

Organism: Homo sapiens
Category: Metabolic

Summary
(3,6)-Decadienoylcarnitine is an acylcarnitine. The general role of acylcarnitines is to transport acyl-groups, organic acids and fatty acids, from the cytoplasm into the mitochondria so that they can be broken down to produce energy. As part of this process, (3,6)-decadienoic acid is first transported into the cell via the long-chain fatty acid transport protein 1 (FATP1). Once inside the cell it undergoes a reaction to form an acyl-CoA derivative called (3,6)-decadienoyl-CoA. This reaction is facilitated by the long-chain fatty-acid CoA ligase 1 protein, which adds a CoA moiety to appropriate acyl groups. Many acyl-CoA groups will then further react with other zwitterionic compounds such as carnitine (to form acylcarnitines) and amino acids (to form acyl amides). The carnitine needed to form acylcarnitines inside the cell is transported into the cell by the organic cation/carnitine transporter 2. In forming an acylcarnitine derivative, (3,6)-decadienoyl-CoA reacts with L-carnitine to form (3,6)-decadienoylcarnitine. This reaction is catalyzed by carnitine O-palmitoyltransferase. This enzyme resides in the mitochondrial outer membrane. While this reaction takes place, the (3,6)-decadienoylcarnitine is moved into the mitochondrial intermembrane space. Following the reaction, the newly synthesized acylcarnitine is transported into the mitochondrial matrix by a mitochondrial carnitine/acylcarnitine carrier protein found in the mitochondrial inner membrane. Once in the matrix, (3,6)-decadienoylcarnitine can react with the carnitine O-palmitoyltransferase 2 enzyme found in the mitochondrial inner membrane to once again form (3,6)-decadienoyl-CoA and L-carnitine. (3,6)-Decadienoyl-CoA then enters into the mitochondrial beta-oxidation pathway to form aceytl-CoA. Acetyl-CoA can go on to enter the TCA cycle, or it can react with L-carnitine to form L-acetylcarnitine in a reaction catalyzed by Carnitine O-acetyltransferase. This reaction can occur in both directions, and L-acetylcarnitine and CoA can react to form acetyl-CoA and L-carnitine in certain circumstances. Finally, acetyl-CoA in the cytosol can be catalyzed by acetyl-CoA carboxylase 1 to form malonyl-CoA, which inhibits the action of carnitine O-palmitoyltransferase 1, thereby preventing (3,6)-decadienoylcarnitine from forming and thereby preventing it from being transported into the mitochondria.

Reactions among these elements
1. Malonyl-CoA => Acetyl-CoA + Carbon dioxide; catalyst: Malonyl-CoA decarboxylase, mitochondrial (MLYCD)
2. Acetyl-CoA + L-Carnitine <=> L-Acetylcarnitine + Coenzyme A; catalyst: Carnitine O-acetyltransferase (CRAT)
3. L-Acetylcarnitine + L-Carnitine => Acetyl-CoA + Coenzyme A; catalyst: Carnitine O-acetyltransferase (CRAT)
4. Acetyl-CoA => Malonyl-CoA; catalyst: Acetyl-CoA carboxylase 1 (ACACA)

Proteins
Carnitine O-palmitoyltransferase 1, liver isoform (CPT1A, P50416); Long-chain fatty acid transport protein 1 (SLC27A1, Q6PCB7); Mitochondrial carnitine/acylcarnitine carrier protein (SLC25A20, O43772); Long-chain-fatty-acid--CoA ligase 1 (ACSL1, P33121); Acetyl-CoA carboxylase 1 (ACACA, Q13085); Malonyl-CoA decarboxylase, mitochondrial (MLYCD, O95822); Carnitine O-palmitoyltransferase 2, mitochondrial (CPT2, P23786); Carnitine O-acetyltransferase (CRAT, P43155); Transporter

Genes in the diagram
SLC22A5

Compounds and other labels in the diagram
Acetyl-CoA; Adenosine monophosphate; Adenosine triphosphate; Biotin; Carbon dioxide; Coenzyme A; Fatty Acids; L-Acetylcarnitine; L-Carnitine; Magnesium; Malonyl-CoA; Manganese; Pyrophosphate

References
PMID 1607358, PMID 8584017, PMID 14702039, PMID 12189492, PMID 7892212